Organism: Leptonychotes weddellii. Proteins placed by automatic annotation (unreviewed entries).

Member: 4-hydroxybenzoate polyprenyltransferase (EC 2.5.1.39). Genes: COQ2 (A0A2U3YTQ9)
  an all-trans-polyprenyl diphosphate + 4-hydroxybenzoate = a 4-hydroxy-3-(all-trans-polyprenyl)benzoate + diphosphate [RHEA:44504]
  all-trans-decaprenyl diphosphate + 4-hydroxybenzoate = 4-hydroxy-3-(all-trans-decaprenyl)benzoate + diphosphate [RHEA:44564]
  all-trans-nonaprenyl diphosphate + 4-hydroxybenzoate = 4-hydroxy-3-(all-trans-nonaprenyl)benzoate + diphosphate [RHEA:17709]
Member: 4-hydroxybenzoate polyprenyltransferase (EC 2.5.1.39). Genes: UBIAD1 (A0A2U3XVZ5)
  all-trans-decaprenyl diphosphate + 4-hydroxybenzoate = 4-hydroxy-3-(all-trans-decaprenyl)benzoate + diphosphate [RHEA:44564]
  menadiol + (2E,6E,10E)-geranylgeranyl diphosphate = menaquinol-4 + diphosphate [RHEA:74083]
Member: 2-methoxy-6-polyprenyl-1,4-benzoquinol methylase (EC 2.1.1.201). Genes: COQ5 (A0A2U3YP71)
  2-methoxy-6-(all-trans-decaprenyl)benzene-1,4-diol + S-adenosyl-L-methionine = 5-methoxy-2-methyl-3-(all-trans-decaprenyl)benzene-1,4-diol + S-adenosyl-L-homocysteine + H(+) [RHEA:44764]
Member: 3-demethoxyubiquinol 3-hydroxylase (EC 1.14.99.60). Genes: COQ7 (A0A2U3YK75)
  a 5-methoxy-2-methyl-3-(all-trans-polyprenyl)benzene-1,4-diol + AH2 + O2 = a 3-demethylubiquinol + A + H2O [RHEA:50908]
Member: 3-demethylubiquinol 3-O-methyltransferase (EC 2.1.1.64); polyprenyldihydroxybenzoate methyltransferase (EC 2.1.1.114). Genes: COQ3 (A0A2U3XFK9)
  a 3-demethylubiquinone + S-adenosyl-L-methionine = a ubiquinone + S-adenosyl-L-homocysteine [RHEA:81215]
  3-demethylubiquinol-10 + S-adenosyl-L-methionine = ubiquinol-10 + S-adenosyl-L-homocysteine + H(+) [RHEA:44412]
  3,4-dihydroxy-5-(all-trans-decaprenyl)benzoate + S-adenosyl-L-methionine = 4-hydroxy-3-methoxy-5-(all-trans-decaprenyl)benzoate + S-adenosyl-L-homocysteine + H(+) [RHEA:44492]
Member: 4-hydroxy-3-polyprenylbenzoate 5-hydroxylase (EC 1.14.15.45); 2-methoxy-6-polyprenylphenol 4-hydroxylase (EC 1.14.15.46). Genes: COQ6 (A0A7F8QMG5)
  4-hydroxy-3-(all-trans-decaprenyl)benzoate + 2 reduced [2Fe-2S]-[ferredoxin] + O2 + 2 H(+) = 3,4-dihydroxy-5-(all-trans-decaprenyl)benzoate + 2 oxidized [2Fe-2S]-[ferredoxin] + H2O [RHEA:81259]
  2-methoxy-6-(all-trans-decaprenyl)phenol + 2 reduced [2Fe-2S]-[ferredoxin] + O2 + 2 H(+) = 2-methoxy-6-(all-trans-decaprenyl)benzene-1,4-diol + 2 oxidized [2Fe-2S]-[ferredoxin] + H2O [RHEA:81295]
Member: 4-hydroxy-3-methoxy-5-polyprenylbenzoate decarboxylase (EC 4.1.1.130). Genes: COQ4 (A0A2U3Z0E6)
  4-hydroxy-3-methoxy-5-(all-trans-decaprenyl)benzoate + H(+) = 2-methoxy-6-(all-trans-decaprenyl)phenol + CO2 [RHEA:81275]
Member: 2-methoxy-6-polyprenylphenol 4-hydroxylase (EC 1.14.15.46); 4-hydroxy-3-polyprenylbenzoate 5-hydroxylase (EC 1.14.15.45). Genes: COQ6 (A0A2U3XHP6)
  2-methoxy-6-(all-trans-decaprenyl)phenol + 2 reduced [2Fe-2S]-[ferredoxin] + O2 + 2 H(+) = 2-methoxy-6-(all-trans-decaprenyl)benzene-1,4-diol + 2 oxidized [2Fe-2S]-[ferredoxin] + H2O [RHEA:81295]
  4-hydroxy-3-(all-trans-decaprenyl)benzoate + 2 reduced [2Fe-2S]-[ferredoxin] + O2 + 2 H(+) = 3,4-dihydroxy-5-(all-trans-decaprenyl)benzoate + 2 oxidized [2Fe-2S]-[ferredoxin] + H2O [RHEA:81259]
Other members. Genes: COQ8A (A0A2U3YG92), COQ9 (A0A2U3YYM2)

Pathway: ubiquinone biosynthesis (cofactor biosynthesis) in Leptonychotes weddellii.
